Protein biosynthesis > organelle machinery > mitochondrial ribosome > large ribosomal subunit proteome > component mtRPL5
Brassica rapa, MapMan bin assignment (PLAZA 5.0)

Identifier: 17.7.1.1.6
Parent bin: Protein biosynthesis > organelle machinery > mitochondrial ribosome > large ribosomal subunit proteome

Genes assigned to this bin (4):
BraSC159t45731Z BraSC48t46241Z BraSC48t46332Z BraSC54t46369Z
